Cytoskeleton in muscle cells - Natator depressus (flatback sea turtle)
KEGG pathway nds04820
Organism: Natator depressus (flatback sea turtle) (Eukaryotes > Animals > Reptiles > Testudines)
The steps and any description are KEGG's general ones. This genome's genes are matched to them by orthology.
Only part of this genome's gene assignments is listed here.
Class: Cellular Processes > Cell motility

## Genes
- AMPD2 (141975799): AMP deaminase [K01490; EC 3.5.4.6]
- AMPD1 (141975808): AMP deaminase [K01490; EC 3.5.4.6]
- AMPD3 (141988919): AMP deaminase [K01490; EC 3.5.4.6]
- ATP1B2 (141979032): sodium/potassium-transporting ATPase subunit beta [K01540]
- ATP1B4 (141993174): sodium/potassium-transporting ATPase subunit beta [K01540]
- ATP1B3 (141993963): sodium/potassium-transporting ATPase subunit beta [K01540]
- ATP1B1 (141999853): sodium/potassium-transporting ATPase subunit beta [K01540]
- ENO2 (141974425): enolase 1/2/3 [K01689; EC 4.2.1.11]
- ENO3 (141979007): enolase 1/2/3 [K01689; EC 4.2.1.11]
- ENO1 (142000703): enolase 1/2/3 [K01689; EC 4.2.1.11]
- DAAM2 (141985210): dishevelled associated activator of morphogenesis [K04512]
- DAAM1 (141989576): dishevelled associated activator of morphogenesis [K04512]
- DCN (141980576): decorin [K04660]
- LAMA1 (141982479): laminin, alpha 1/2 [K05637]
- LAMA2 (141984896): laminin, alpha 1/2 [K05637]
- VCL (141990872): vinculin [K05700]
- FN1 (141996186): fibronectin 1 [K05717]
- ITGB1 (141983257): integrin beta 1 [K05719]
- MYL1 (141995640): myosin light chain 1 [K05738]
- DIAPH1 (141992122): diaphanous 1 [K05740]
- DIAPH2 (141994227): diaphanous 2 [K05741]
- DIAPH3 (141992512): diaphanous 3 [K05745]
- SPTAN1 (141999972): spectrin alpha, non-erythrocytic (fodrin) [K06114]
- SPTBN4 (141976330): spectrin beta, non-erythrocytic 1/4/5 [K06115]
- SPTBN1 (141985373): spectrin beta, non-erythrocytic 1/4/5 [K06115]
- SPTBN5 (141989225): spectrin beta, non-erythrocytic 1/4/5 [K06115]
- COL1A1 (141978499): collagen type I alpha [K06236]
- COL1A2 (141983141): collagen type I alpha [K06236]
- COL4A5 (141993148): collagen type IV alpha [K06237]
- COL4A6 (141993149): collagen type IV alpha [K06237]
- COL4A2 (141993845): collagen type IV alpha [K06237]
- COL4A1 (141993860): collagen type IV alpha [K06237]
- COL4A3 (141993991): collagen type IV alpha [K06237]
- COL4A4 (141993992): collagen type IV alpha [K06237]
- 141982963: collagen type VI alpha [K06238]
- COL6A6 (141982964): collagen type VI alpha [K06238]
- COL6A3 (141996194): collagen type VI alpha [K06238]
- COL6A2 (141996246): collagen type VI alpha [K06238]
- COL6A1 (141996258): collagen type VI alpha [K06238]
- AGRN (142000814): agrin [K06254]
- HSPG2 (141974329): basement membrane-specific heparan sulfate proteoglycan core protein [K06255]
- SDC1 (141983782): syndecan 1 [K06257]
- DAG1 (141990777): dystroglycan 1 [K06265]
- TLN1 (141987132): talin [K06271]
- TLN2 (141995187): talin [K06271]
- ZYX (141974732): zyxin [K06273]
- ITGA2B (141978565): integrin alpha 2B [K06476]
- ITGA1 (141987311): integrin alpha 1 [K06480]
- ITGA2 (141987314): integrin alpha 2 [K06481]
- ITGA3 (141978703): integrin alpha 3 [K06482]
- ITGA4 (141996037): integrin alpha 4 [K06483]
- ITGA5 (141974937): integrin alpha 5 [K06484]
- ITGA6 (141995980): integrin alpha 6 [K06485]
- ITGAV (141996052): integrin alpha V [K06487]
- ITGB3 (141978402): integrin beta 3 [K06493]
- ITGB4 (141997983): integrin beta 4 [K06525]
- ITGA7 (141975213): integrin alpha 7 [K06583]
- ITGA8 (141983181): integrin alpha 8 [K06584]
- ITGA9 (141982896): integrin alpha 9 [K06585]
- ITGA10 (141977445): integrin alpha 10 [K06586]
- ITGA11 (141995418): integrin alpha 11 [K06587]
- ITGB5 (141995779): integrin beta 5 [K06588]
- ITGB6 (141995579): integrin beta 6 [K06589]
- ITGB7 (141975146): integrin beta 7 [K06590]
- ITGB8 (141983090): integrin beta 8 [K06591]
- VCAN (141987461): versican core protein [K06793]
- FBN1 (141995281): fibrillin 1 [K06825]
- NID1 (141985108): nidogen (entactin) [K06826]
- NID2 (141989618): nidogen (entactin) [K06826]
- DSG2 (141982412): desmoglein 2 [K07597]
- VIM (141983189): vimentin [K07606]
- DES (141995687): desmin [K07610]
- BGN (141976622): biglycan [K08118]
- COL9A2 (141974621): collagen type IX alpha [K08131]
- COL9A1 (141984678): collagen type IX alpha [K08131]
- COL9A3 (141997292): collagen type IX alpha [K08131]
- CAPN3 (141989216): calpain-3 [K08573; EC 3.4.22.54]
- ANK3 (141990932): ankyrin-3 [K09259]
- TPM3 (141977082): tropomyosin 3 [K09290]
- CSRP1 (141975550): cysteine and glycine-rich protein [K09377]
- CSRP2 (141986650): cysteine and glycine-rich protein [K09377]
- CSRP3 (141989007): cysteine and glycine-rich protein [K09377]
- JUP (141978648): junction plakoglobin [K10056]
- MYL2 (141999190): myosin regulatory light chain 2 [K10351]
- 141976241: myosin heavy chain 9/10/11/14 [K10352]
- MYH9 (141979036): myosin heavy chain 9/10/11/14 [K10352]
- MYH11 (141994904): myosin heavy chain 9/10/11/14 [K10352]
- MYH10 (141998183): myosin heavy chain 9/10/11/14 [K10352]
- ACTA1 (141985081): actin, alpha skeletal muscle [K10354]
- CAPZA1 (141975559): F-actin-capping protein subunit alpha [K10364]
- CAPZA2 (141980741): F-actin-capping protein subunit alpha [K10364]
- CAPZA3 (141985315): F-actin-capping protein subunit alpha [K10364]
- 141995355: F-actin-capping protein subunit alpha [K10364]
- CAPZB (141974315): F-actin-capping protein subunit beta [K10365]
- DMD (141996478): dystrophin [K10366]
- TNNI1 (141975548): troponin I, slow skeletal muscle [K10371]
- TNNT1 (141976716): troponin T, slow skeletal muscle [K10372]
- TPM1 (141995184): tropomyosin 1 [K10373]
- TPM2 (141987128): tropomyosin 2 [K10374]
- TPM4 (141978009): tropomyosin 4 [K10375]
- DSP (141982637): desmoplakin [K10381]
- PLEC (141981989): plectin [K10388]
- TRIM54 (141983713): tripartite motif-containing protein 54 [K10653]
- TNNC2 (141997843): troponin C, skeletal muscle [K12042]
- TNNI2 (141989967): troponin I, fast skeletal muscle [K12043]
- TNNI3 (141976714): troponin I, cardiac muscle [K12044]
- TNNT2 (141975734): troponin T, cardiac muscle [K12045]
- 141989021: actin, alpha cardiac muscle [K12314]
- ACTC1 (141989303): actin, alpha cardiac muscle [K12314]
- ACTG2 (141978131): actin, gamma-enteric smooth muscle [K12315]
- MYBPC1 (141978411): myosin-binding protein C, slow-type [K12557]
- MYBPC2 (141976179): myosin-binding protein C, fast-type [K12558]
- SGCD (141991860): delta-sarcoglycan [K12563]
- SGCG (141990796): gamma-sarcoglycan [K12564]
- MYBPC3 (141989115): myosin-binding protein C, cardiac-type [K12568]
- 141976235: emerin [K12569]
- LMNA (141977406): lamin A/C [K12641]
- PKP2 (141977937): plakophilin 2 [K12642]
- MYL3 (141983371): myosin light chain 3 [K12749]
- 141978401: myosin light chain 4 [K12750]
- MYL5 (141987823): myosin regulatory light chain 5 [K12753]
- MYL7 (141978177): myosin regulatory light chain 7 [K12754]
- MYL9 (141997812): myosin regulatory light chain 9 [K12755]
- MYL11 (141988474): fast skeletal myosin light chain 2 [K12758]
- FHL2 (141994357): four and a half LIM domains protein 2 [K14380]
- SDC3 (141974717): syndecan 3 [K16337]
- SDC4 (141997344): syndecan 4 [K16338]
- THBS1 (141989278): thrombospondin 1 [K16857]
- FBLN1 (141975783): fibulin 1/2 [K17307]
- FBLN2 (141990656): fibulin 1/2 [K17307]
- OBSCN (141983355): obscurin-RhoGEF [K17531; EC 2.7.11.1]
- NEB (141995875): nebulin [K18267]
- SYNE1 (141984993): nesprin-1 [K19326]
- SYNE2 (141989548): nesprin-2 [K19346]
- SUN2 (141979951): SUN domain-containing protein 1/2 [K19347]
- SUN1 (141994829): SUN domain-containing protein 1/2 [K19347]
- LBR (141985249): Delta14-sterol reductase (lamin-B receptor) [K19532; EC 1.3.1.70]
- PDLIM5 (141986275): PDZ and LIM domain protein 5/6/7 [K19867]
- LDB3 (141990919): PDZ and LIM domain protein 5/6/7 [K19867]
- PDLIM7 (141991807): PDZ and LIM domain protein 5/6/7 [K19867]
- MYOT (141991935): myotilin [K19875]
- 141978537: telethonin [K19879]
- TCAP (141978657): telethonin [K19879]
- ACTN2 (141985113): actinin alpha 2/3 [K21073]
- ACTN3 (141990633): actinin alpha 2/3 [K21073]
- ANKRD1 (141991656): ankyrin repeat domain-containing protein 1 [K21433]
- ANKRD39 (141978240): ankyrin repeat domain-containing protein 23 [K21438]
- SYNE3 (141989465): nesprin-3 [K21761]
- MYPN (141990953): myopalladin [K22028]
- LMOD1 (141975455): leiomodin [K22030]
- LMOD2 (141980764): leiomodin [K22030]
- LMOD3 (141991376): leiomodin [K22030]
- SSPN (141976328): sarcospan [K22194]
- FBN3 (141977852): fibrillin 2/3 [K23342]
- FBN2 (141987593): fibrillin 2/3 [K23342]
- PDLIM2 (141978130): PDZ and LIM domain protein 1/2/3/4 [K23353]
- PDLIM3 (141986608): PDZ and LIM domain protein 1/2/3/4 [K23353]
- PDLIM1 (141990795): PDZ and LIM domain protein 1/2/3/4 [K23353]
- PDLIM4 (141991975): PDZ and LIM domain protein 1/2/3/4 [K23353]
- SPTBN2 (141990627): spectrin beta, non-erythrocytic 2 [K23932]
- FMNL3 (141975044): formic-like protein [K23957]
- FMNL1 (141978385): formic-like protein [K23957]
- FMNL2 (141995879): formic-like protein [K23957]
- 141989530: inverted formin-2 [K23958]
- SNTA1 (141997847): alpha-syntrophin [K24063]
- SYNPO2 (141986365): synaptopodin-2 [K24066]
- FHL3 (141974538): four and a half LIM domains protein 3 [K24414]
- NRAP (141991159): nebulin-related-anchoring protein [K24421]
- MYBPH (141975506): myosin-binding protein H [K24494]
- NEBL (141983200): nebulette [K25865]
- DTNA (141982393): dystrobrevin alpha [K26998]
- SGCE (141983139): epsilon-sarcoglycan [K27061]
- SGCZ (141986637): zeta-sarcoglycan [K27062]
- XIRP1 (141983325): xin actin-binding repeat-containing protein [K27381]
- XIRP2 (141995940): xin actin-binding repeat-containing protein [K27381]
- FLNC (141980960): filamin-C [K27393]
- TMEM43 (141990441): transmembrane protein 43 [K27488]
